# Phytohormone action > signalling peptides > NCRP (non-cysteine-rich-peptide) category > CIF-peptide activity > TWS-precursor polypeptide (TWS1)

Organism: Lotus japonicus
Source: MapMan bin assignment (MapMan store resource 543)

Genes assigned to this bin (3):
- lotjagi1g1v0158900
- lotjagi3g1v0364300_lc
- lotjagi6g1v0178800

Identifier: 11.10.1.4.1
Parent bin: Phytohormone action > signalling peptides > NCRP (non-cysteine-rich-peptide) category > CIF-peptide activity
